A KEGG organism pathway
Organism: Leclercia sp. W17 (Prokaryotes > Bacteria > Enterobacteria > Leclercia)
Projected from a reference pathway through KEGG orthologs, so not all of it need apply to this organism.

## Reactions
  1-Hydroxymethylnaphthalene => 1-Naphthaldehyde. 1-Hydroxymethylnaphthalene + NAD+ <=> 1-Naphthaldehyde + NADH + H+ (R06917, EC 1.1.1.1). Catalysed by S-(hydroxymethyl)glutathione dehydrogenase / alcohol dehydrogenase: DVA44_11375, DVA44_23915; acetaldehyde dehydrogenase / alcohol dehydrogenase: DVA44_10005; alcohol dehydrogenase, propanol-preferring: DVA44_12035; alcohol dehydrogenase: fucO (DVA44_23260).
  (2-Naphthyl)methanol => 2-Naphthaldehyde. (2-Naphthyl)methanol + NAD+ <=> 2-Naphthaldehyde + NADH + H+ (R06927, EC 1.1.1.1). Catalysed by S-(hydroxymethyl)glutathione dehydrogenase / alcohol dehydrogenase: DVA44_11375, DVA44_23915; acetaldehyde dehydrogenase / alcohol dehydrogenase: DVA44_10005; alcohol dehydrogenase, propanol-preferring: DVA44_12035; alcohol dehydrogenase: fucO.

Name of this pathway: Naphthalene degradation - Leclercia sp. W17
KEGG pathway lee00626
Class: Metabolism > Xenobiotics biodegradation and metabolism
